N(7)-methylguanine-tRNA biosynthesis in Tepidimonas sediminis

Class: tRNA modification. Proteins placed by automatic annotation (unreviewed entries).

Member: tRNA (guanine(46)-N(7))-methyltransferase (EC 2.1.1.33). Genes: trmB (Tsedi_01665, A0A554WNE1)
  guanosine(46) in tRNA + S-adenosyl-L-methionine = N(7)-methylguanosine(46) in tRNA + S-adenosyl-L-homocysteine [RHEA:42708]
